Dimethylallyl diphosphate biosynthesis in Thermopolyspora flexuosa

Class: Isoprenoid biosynthesis. Proteins placed by automatic annotation (unreviewed entries).

Sub-pathway: dimethylallyl diphosphate from (2E)-4-hydroxy-3-methylbutenyl diphosphate
Step 1 of 1: 4-hydroxy-3-methylbut-2-enyl diphosphate reductase (EC 1.17.7.4). Genes: ispH (FHX40_0344, A0A543ISX7)
  isopentenyl diphosphate + 2 oxidized [2Fe-2S]-[ferredoxin] + H2O = (2E)-4-hydroxy-3-methylbut-2-enyl diphosphate + 2 reduced [2Fe-2S]-[ferredoxin] + 2 H(+) [RHEA:24488]
  dimethylallyl diphosphate + 2 oxidized [2Fe-2S]-[ferredoxin] + H2O = (2E)-4-hydroxy-3-methylbut-2-enyl diphosphate + 2 reduced [2Fe-2S]-[ferredoxin] + 2 H(+) [RHEA:24825]

Sub-pathway: dimethylallyl diphosphate from isopentenyl diphosphate
Step 1 of 1: isopentenyl-diphosphate Delta-isomerase (EC 5.3.3.2). Genes: idi (FHX40_4742, A0A543IPT5)
  isopentenyl diphosphate = dimethylallyl diphosphate [RHEA:23284]
